L-cysteine biosynthesis in Ailuropoda melanoleuca

Class: Amino-acid biosynthesis. Proteins placed by automatic annotation (unreviewed entries).

Sub-pathway: L-cysteine from L-homocysteine and L-serine
Step 1 of 2: cystathionine beta-synthase (EC 4.2.1.22). Genes: CBS (G1L4P8)
  L-homocysteine + L-serine = L,L-cystathionine + H2O [RHEA:10112]
Step 2 of 2: cystathionine gamma-lyase (EC 4.4.1.1); homocysteine desulfhydrase (EC 4.4.1.2). Genes: CTH (A0A7N5KI52)
  L,L-cystathionine + H2O = 2-oxobutanoate + L-cysteine + NH4(+) [RHEA:14005]
  L-homoserine = 2-oxobutanoate + NH4(+) [RHEA:24923]
  L-cysteine + H2O = hydrogen sulfide + pyruvate + NH4(+) + H(+) [RHEA:24931]
  L-homocysteine + H2O = 2-oxobutanoate + hydrogen sulfide + NH4(+) + H(+) [RHEA:14501]
  L-selenocystathionine + H2O = L-selenocysteine + 2-oxobutanoate + NH4(+) [RHEA:31151]
Step 2 of 2: cystathionine gamma-lyase (EC 4.4.1.1); homocysteine desulfhydrase (EC 4.4.1.2). Genes: CTH (A0A7N5JMR5)
  L,L-cystathionine + H2O = 2-oxobutanoate + L-cysteine + NH4(+) [RHEA:14005]
  L-cysteine + H2O = hydrogen sulfide + pyruvate + NH4(+) + H(+) [RHEA:24931]
  L-homocysteine + H2O = 2-oxobutanoate + hydrogen sulfide + NH4(+) + H(+) [RHEA:14501]
  L-homoserine = 2-oxobutanoate + NH4(+) [RHEA:24923]
  L-selenocystathionine + H2O = L-selenocysteine + 2-oxobutanoate + NH4(+) [RHEA:31151]
Step 2 of 2: cystathionine gamma-lyase (EC 4.4.1.1); homocysteine desulfhydrase (EC 4.4.1.2). Genes: CTH (G1KZI0)
  L,L-cystathionine + H2O = 2-oxobutanoate + L-cysteine + NH4(+) [RHEA:14005]
  L-cysteine + H2O = hydrogen sulfide + pyruvate + NH4(+) + H(+) [RHEA:24931]
  L-homoserine = 2-oxobutanoate + NH4(+) [RHEA:24923]
  L-homocysteine + H2O = 2-oxobutanoate + hydrogen sulfide + NH4(+) + H(+) [RHEA:14501]
  L-selenocystathionine + H2O = L-selenocysteine + 2-oxobutanoate + NH4(+) [RHEA:31151]
